Lj0g3v0221649 targets
Lotus japonicus, PlantRegMap

Method: promoter motif matches that lie in conserved elements or pass the FunTFBS conservation filter

Targets with a functional binding site (FunTFBS) (73):
Lj0g3v0092889, Lj1g3v2894990, Lj0g3v0167659, Lj1g3v0514220, Lj4g3v1284990, Lj0g3v0136379, Lj0g3v0173319, Lj0g3v0205889, Lj0g3v0173339, Lj0g3v0258519, Ljchlorog3v0015890, Lj2g3v0824630, Lj2g3v1376560, Lj6g3v2017410, Lj1g3v3690440, Lj1g3v0385470, Lj1g3v3444140, Ljchlorog3v0016120, Lj6g3v0896460, Lj1g3v4081820, Lj4g3v0336740, Lj6g3v1588720, Lj0g3v0349379, Lj0g3v0359839, Lj3g3v2172550,
Lj0g3v0091109, Lj3g3v0428650, Lj3g3v2437590, Lj0g3v0354259, Lj0g3v0363539, Lj1g3v1091240, Lj0g3v0249519, Lj0g3v0123079, Lj0g3v0053439, Lj6g3v1887800, Lj0g3v0053679, Lj4g3v1877040, Lj4g3v1411040, Lj0g3v0349389, Lj5g3v0433520, Lj6g3v1953870, Ljchlorog3v0005880, Lj6g3v1953860, Lj0g3v0235659, Lj6g3v1887790, Lj0g3v0136389, Lj4g3v0200130, Lj0g3v0251449, Lj4g3v2023920, Lj6g3v0919960,
Lj0g3v0337369, Lj4g3v1140680, Lj0g3v0053449, Lj2g3v0179290, Lj0g3v0313029, Lj4g3v2846230, Lj6g3v0896470, Lj0g3v0276509, Lj3g3v2720160, Lj5g3v1381550, Lj0g3v0073989, Lj1g3v3642020, Lj1g3v2837040, Lj4g3v2295590, Lj0g3v0155719, Lj6g3v0623100, Lj0g3v0157809, Lj1g3v0514210, Lj0g3v0053579, Lj0g3v0192039, Lj0g3v0183919, Lj2g3v2303770, Ljchlorog3v0016020

Targets with a motif in a conserved element (198):
Lj0g3v0106729, Lj0g3v0306549, Lj0g3v0298629, Lj0g3v0342019, Lj0g3v0351809, Lj4g3v0643980, Lj0g3v0320889, Lj0g3v0364049, Lj4g3v3071640, Lj1g3v3053810, Lj0g3v0299579, Lj4g3v2434840, Lj3g3v2664200, Lj0g3v0355949, Lj1g3v0128860, Ljmitog3v0000060, Lj0g3v0300309, Lj6g3v0144970, Lj0g3v0293979, Lj0g3v0167309, Lj0g3v0322339, Ljchlorog3v0011040, Lj0g3v0332109, Lj0g3v0306389, Lj0g3v0307879,
Lj0g3v0340129, Lj0g3v0062889, Lj3g3v0938200, Lj1g3v1625450, Lj0g3v0008449, Lj1g3v4917500, Lj0g3v0017859, Lj4g3v2731560, Lj0g3v0344679, Lj0g3v0170469, Lj0g3v0121909, Lj0g3v0329879, Lj4g3v1331020, Lj0g3v0356669, Lj0g3v0012259, Lj1g3v4729290, Lj5g3v1669330, Lj4g3v1319240, Lj0g3v0298959, Lj0g3v0336839, Lj0g3v0343159, Lj0g3v0191969, Lj0g3v0316059, Lj0g3v0363819, Lj0g3v0299569,
Lj0g3v0012659, Lj0g3v0326479, Lj0g3v0295049, Lj0g3v0350549, Lj0g3v0296739, Lj0g3v0321329, Lj0g3v0290339, Lj0g3v0323909, Lj0g3v0197699, Lj0g3v0205279, Lj2g3v0191900, Lj0g3v0309139, Lj0g3v0323989, Lj0g3v0341459, Lj6g3v2055770, Lj1g3v1074620, Lj6g3v0886420, Lj5g3v2292630, Lj0g3v0335159, Lj1g3v4579400, Lj5g3v2240800, Lj0g3v0116939, Lj0g3v0170429, Lj0g3v0157399, Lj1g3v4838370,
Lj0g3v0007479, Lj1g3v1019000, Lj1g3v0948600, Lj3g3v2874710, Lj0g3v0157409, Lj0g3v0341249, Lj1g3v1374570, Lj1g3v3116550, Lj0g3v0218219, Lj0g3v0232299, Lj0g3v0294539, Lj1g3v0130130, Lj0g3v0333499, Lj0g3v0317319, Lj0g3v0216799, Lj4g3v1330920, Lj0g3v0303359, Lj0g3v0335349, Lj1g3v4790660, Lj0g3v0100539, Lj5g3v1811410, Lj0g3v0295109, Lj0g3v0361779, Lj0g3v0339459, Lj0g3v0113819,
Lj0g3v0324999, Lj0g3v0332079, Lj0g3v0013519, Lj0g3v0313779, Lj1g3v1290560, Lj5g3v1211590, Lj2g3v3088160, Lj0g3v0309129, Lj0g3v0351909, Ljchlorog3v0010970, Lj0g3v0317579, Lj0g3v0357489, Lj3g3v2658860, Lj0g3v0303969, Lj0g3v0007469, Lj0g3v0317829, Lj0g3v0303179, Lj1g3v1525900, Lj0g3v0236739, Lj0g3v0170459, Lj0g3v0325129, Lj0g3v0332069, Lj0g3v0194939, Lj0g3v0045229, Lj4g3v2616130,
Lj0g3v0017849, Lj0g3v0363259, Lj2g3v1020070, Lj2g3v1374500, Lj6g3v1018470, Lj0g3v0315299, Lj0g3v0232309, Lj4g3v1512580, Lj0g3v0310039, Lj0g3v0130329, Lj2g3v0523250, Lj0g3v0352059, Lj0g3v0092879, Lj0g3v0321229, Lj0g3v0037769, Lj0g3v0338819, Lj0g3v0317489, Lj0g3v0338799, Lj0g3v0320629, Lj1g3v4999530, Lj0g3v0328199, Lj0g3v0328779, Lj1g3v1788290, Lj0g3v0328769, Lj0g3v0325489,
Lj0g3v0330739, Lj0g3v0336029, Lj0g3v0064809, Lj0g3v0294309, Lj5g3v1668320, Lj0g3v0341519, Lj0g3v0153239, Lj5g3v2292620, Ljchlorog3v0010960, Lj0g3v0313169, Lj1g3v0514170, Lj0g3v0352559, Lj0g3v0235389, Lj0g3v0157389, Lj0g3v0340279, Lj0g3v0331249, Lj0g3v0102869, Lj0g3v0050299, Lj0g3v0259939, Lj0g3v0354979, Ljchlorog3v0001100, Lj1g3v3443810, Lj0g3v0315839, Lj3g3v2658850, Lj0g3v0290769,
Lj0g3v0330369, Lj0g3v0234039, Lj0g3v0357119, Lj0g3v0336039, Lj4g3v2754390, Lj0g3v0320149, Lj3g3v3243170, Lj5g3v1264010, Lj0g3v0338659, Lj0g3v0351679, Lj0g3v0349719, Lj0g3v0106199, Lj0g3v0317199, Lj0g3v0236799, Lj0g3v0293889, Lj0g3v0007439, Lj1g3v0987680, Lj0g3v0353389, Lj2g3v1354640, Lj0g3v0269219, Ljchlorog3v0010990, Lj0g3v0231399, Lj0g3v0314999
